Organism: Streptomyces alboniger. Proteins placed by automatic annotation (unreviewed entries).

Member: cytochrome-c oxidase (EC 7.1.1.9). Genes: ctaD (CP975_09470, A0A5J6HL05), ctaD (CP975_07220, A0A5J6HYS3)
  4 Fe(II)-[cytochrome c] + O2 + 8 H(+)(in) = 4 Fe(III)-[cytochrome c] + 2 H2O + 4 H(+)(out) [RHEA:11436]

Pathway: oxidative phosphorylation (energy metabolism) in Streptomyces alboniger.
